Carubv10002663m.g targets
Capsella rubella, PlantRegMap

Method: promoter scan with the factor's binding motif, no further support

Genes with the motif in their promoter (1214):
Carubv10000002m.g, Carubv10000116m.g, Carubv10000122m.g, Carubv10000168m.g, Carubv10000194m.g, Carubv10000233m.g, Carubv10000237m.g, Carubv10000269m.g, Carubv10000294m.g, Carubv10000329m.g, Carubv10000350m.g, Carubv10000401m.g, Carubv10000468m.g, Carubv10000497m.g, Carubv10000556m.g, Carubv10000573m.g, Carubv10000628m.g, Carubv10000693m.g, Carubv10000713m.g, Carubv10000715m.g, Carubv10000754m.g, Carubv10000781m.g, Carubv10000791m.g, Carubv10000851m.g, Carubv10000869m.g,
Carubv10000885m.g, Carubv10000893m.g, Carubv10000934m.g, Carubv10000998m.g, Carubv10001001m.g, Carubv10001002m.g, Carubv10001004m.g, Carubv10001077m.g, Carubv10001116m.g, Carubv10001126m.g, Carubv10001149m.g, Carubv10001155m.g, Carubv10001175m.g, Carubv10001230m.g, Carubv10001255m.g, Carubv10001307m.g, Carubv10001313m.g, Carubv10001335m.g, Carubv10001377m.g, Carubv10001391m.g, Carubv10001403m.g, Carubv10001412m.g, Carubv10001419m.g, Carubv10001425m.g, Carubv10001432m.g,
Carubv10001456m.g, Carubv10001476m.g, Carubv10001508m.g, Carubv10001547m.g, Carubv10001555m.g, Carubv10001579m.g, Carubv10001601m.g, Carubv10001615m.g, Carubv10001657m.g, Carubv10001665m.g, Carubv10001705m.g, Carubv10001731m.g, Carubv10001749m.g, Carubv10001794m.g, Carubv10001822m.g, Carubv10001838m.g, Carubv10001861m.g, Carubv10001893m.g, Carubv10001894m.g, Carubv10001931m.g, Carubv10001978m.g, Carubv10002072m.g, Carubv10002081m.g, Carubv10002098m.g, Carubv10002126m.g,
Carubv10002203m.g, Carubv10002247m.g, Carubv10002312m.g, Carubv10002363m.g, Carubv10002390m.g, Carubv10002403m.g, Carubv10002411m.g, Carubv10002414m.g, Carubv10002429m.g, Carubv10002433m.g, Carubv10002434m.g, Carubv10002441m.g, Carubv10002453m.g, Carubv10002482m.g, Carubv10002486m.g, Carubv10002499m.g, Carubv10002513m.g, Carubv10002518m.g, Carubv10002520m.g, Carubv10002521m.g, Carubv10002543m.g, Carubv10002557m.g, Carubv10002586m.g, Carubv10002589m.g, Carubv10002598m.g,
Carubv10002618m.g, Carubv10002619m.g, Carubv10002775m.g, Carubv10002816m.g, Carubv10002856m.g, Carubv10002867m.g, Carubv10002898m.g, Carubv10002930m.g, Carubv10002940m.g, Carubv10002982m.g, Carubv10002985m.g, Carubv10002994m.g, Carubv10003028m.g, Carubv10003030m.g, Carubv10003051m.g, Carubv10003102m.g, Carubv10003133m.g, Carubv10003150m.g, Carubv10003152m.g, Carubv10003193m.g, Carubv10003199m.g, Carubv10003219m.g, Carubv10003234m.g, Carubv10003257m.g, Carubv10003259m.g,
Carubv10003270m.g, Carubv10003278m.g, Carubv10003279m.g, Carubv10003332m.g, Carubv10003384m.g, Carubv10003392m.g, Carubv10003433m.g, Carubv10003437m.g, Carubv10003457m.g, Carubv10003463m.g, Carubv10003517m.g, Carubv10003519m.g, Carubv10003529m.g, Carubv10003535m.g, Carubv10003537m.g, Carubv10003542m.g, Carubv10003549m.g, Carubv10003556m.g, Carubv10003566m.g, Carubv10003614m.g, Carubv10003629m.g, Carubv10003650m.g, Carubv10003653m.g, Carubv10003668m.g, Carubv10003670m.g,
Carubv10003675m.g, Carubv10003683m.g, Carubv10003699m.g, Carubv10003704m.g, Carubv10003725m.g, Carubv10003768m.g, Carubv10003798m.g, Carubv10003827m.g, Carubv10003830m.g, Carubv10003895m.g, Carubv10003911m.g, Carubv10003963m.g, Carubv10003976m.g, Carubv10004023m.g, Carubv10004025m.g, Carubv10004026m.g, Carubv10004035m.g, Carubv10004082m.g, Carubv10004146m.g, Carubv10004156m.g, Carubv10004168m.g, Carubv10004191m.g, Carubv10004260m.g, Carubv10004284m.g, Carubv10004287m.g,
Carubv10004293m.g, Carubv10004327m.g, Carubv10004329m.g, Carubv10004336m.g, Carubv10004375m.g, Carubv10004433m.g, Carubv10004458m.g, Carubv10004459m.g, Carubv10004464m.g, Carubv10004479m.g, Carubv10004491m.g, Carubv10004492m.g, Carubv10004509m.g, Carubv10004577m.g, Carubv10004600m.g, Carubv10004662m.g, Carubv10004663m.g, Carubv10004705m.g, Carubv10004754m.g, Carubv10004780m.g, Carubv10004786m.g, Carubv10004962m.g, Carubv10004987m.g, Carubv10005035m.g, Carubv10005074m.g,
Carubv10005103m.g, Carubv10005119m.g, Carubv10005124m.g, Carubv10005125m.g, Carubv10005146m.g, Carubv10005176m.g, Carubv10005188m.g, Carubv10005191m.g, Carubv10005242m.g, Carubv10005244m.g, Carubv10005295m.g, Carubv10005359m.g, Carubv10005422m.g, Carubv10005453m.g, Carubv10005456m.g, Carubv10005483m.g, Carubv10005515m.g, Carubv10005549m.g, Carubv10005674m.g, Carubv10005714m.g, Carubv10005725m.g, Carubv10005744m.g, Carubv10005768m.g, Carubv10005774m.g, Carubv10005779m.g,
Carubv10005788m.g, Carubv10005791m.g, Carubv10005799m.g, Carubv10005805m.g, Carubv10005808m.g, Carubv10005841m.g, Carubv10005849m.g, Carubv10005937m.g, Carubv10005945m.g, Carubv10005961m.g, Carubv10005968m.g, Carubv10006001m.g, Carubv10006012m.g, Carubv10006019m.g, Carubv10006031m.g, Carubv10006075m.g, Carubv10006147m.g, Carubv10006195m.g, Carubv10006301m.g, Carubv10006302m.g, Carubv10006304m.g, Carubv10006342m.g, Carubv10006410m.g, Carubv10006425m.g, Carubv10006433m.g,
Carubv10006448m.g, Carubv10006481m.g, Carubv10006487m.g, Carubv10006506m.g, Carubv10006561m.g, Carubv10006566m.g, Carubv10006615m.g, Carubv10006622m.g, Carubv10006629m.g, Carubv10006698m.g, Carubv10006717m.g, Carubv10006725m.g, Carubv10006731m.g, Carubv10006757m.g, Carubv10006790m.g, Carubv10006802m.g, Carubv10006809m.g, Carubv10006810m.g, Carubv10006816m.g, Carubv10006819m.g, Carubv10006827m.g, Carubv10006832m.g, Carubv10006860m.g, Carubv10006862m.g, Carubv10006898m.g,
Carubv10006902m.g, Carubv10006921m.g, Carubv10006959m.g, Carubv10006961m.g, Carubv10006965m.g, Carubv10006967m.g, Carubv10007015m.g, Carubv10007028m.g, Carubv10007035m.g, Carubv10007039m.g, Carubv10007048m.g, Carubv10007062m.g, Carubv10007064m.g, Carubv10007082m.g, Carubv10007098m.g, Carubv10007119m.g, Carubv10007130m.g, Carubv10007160m.g, Carubv10007173m.g, Carubv10007176m.g, Carubv10007177m.g, Carubv10007183m.g, Carubv10007184m.g, Carubv10007188m.g, Carubv10007189m.g,
Carubv10007198m.g, Carubv10007214m.g, Carubv10007239m.g, Carubv10007245m.g, Carubv10007280m.g, Carubv10007296m.g, Carubv10007297m.g, Carubv10007321m.g, Carubv10007331m.g, Carubv10007334m.g, Carubv10007351m.g, Carubv10007362m.g, Carubv10007372m.g, Carubv10007381m.g, Carubv10007408m.g, Carubv10007414m.g, Carubv10007416m.g, Carubv10007446m.g, Carubv10007450m.g, Carubv10007476m.g, Carubv10007486m.g, Carubv10007496m.g, Carubv10007558m.g, Carubv10007561m.g, Carubv10007586m.g,
Carubv10007592m.g, Carubv10007595m.g, Carubv10007601m.g, Carubv10007619m.g, Carubv10007635m.g, Carubv10007678m.g, Carubv10007705m.g, Carubv10007712m.g, Carubv10007727m.g, Carubv10007782m.g, Carubv10007784m.g, Carubv10007801m.g, Carubv10007829m.g, Carubv10007838m.g, Carubv10007850m.g, Carubv10007855m.g, Carubv10007857m.g, Carubv10007872m.g, Carubv10007876m.g, Carubv10007907m.g, Carubv10007921m.g, Carubv10007961m.g, Carubv10007963m.g, Carubv10007973m.g, Carubv10007980m.g,
Carubv10008007m.g, Carubv10008099m.g, Carubv10008126m.g, Carubv10008145m.g, Carubv10008229m.g, Carubv10008236m.g, Carubv10008255m.g, Carubv10008260m.g, Carubv10008264m.g, Carubv10008321m.g, Carubv10008329m.g, Carubv10008334m.g, Carubv10008337m.g, Carubv10008360m.g, Carubv10008553m.g, Carubv10008575m.g, Carubv10008606m.g, Carubv10008608m.g, Carubv10008618m.g, Carubv10008623m.g, Carubv10008626m.g, Carubv10008630m.g, Carubv10008645m.g, Carubv10008663m.g, Carubv10008671m.g,
Carubv10008673m.g, Carubv10008682m.g, Carubv10008713m.g, Carubv10008730m.g, Carubv10008742m.g, Carubv10008803m.g, Carubv10008859m.g, Carubv10008889m.g, Carubv10008939m.g, Carubv10008942m.g, Carubv10009006m.g, Carubv10009018m.g, Carubv10009035m.g, Carubv10009044m.g, Carubv10009047m.g, Carubv10009067m.g, Carubv10009090m.g, Carubv10009157m.g, Carubv10009258m.g, Carubv10009323m.g, Carubv10009346m.g, Carubv10009357m.g, Carubv10009373m.g, Carubv10009385m.g, Carubv10009421m.g,
Carubv10009424m.g, Carubv10009430m.g, Carubv10009432m.g, Carubv10009435m.g, Carubv10009443m.g, Carubv10009453m.g, Carubv10009460m.g, Carubv10009507m.g, Carubv10009522m.g, Carubv10009527m.g, Carubv10009566m.g, Carubv10009591m.g, Carubv10009634m.g, Carubv10009644m.g, Carubv10009647m.g, Carubv10009675m.g, Carubv10009724m.g, Carubv10009736m.g, Carubv10009742m.g, Carubv10009753m.g, Carubv10009754m.g, Carubv10009793m.g, Carubv10009803m.g, Carubv10009816m.g, Carubv10009822m.g,
Carubv10009851m.g, Carubv10009890m.g, Carubv10009911m.g, Carubv10010042m.g, Carubv10010149m.g, Carubv10010171m.g, Carubv10010175m.g, Carubv10010216m.g, Carubv10010239m.g, Carubv10010355m.g, Carubv10010362m.g, Carubv10010377m.g, Carubv10010383m.g, Carubv10010391m.g, Carubv10010406m.g, Carubv10010408m.g, Carubv10010413m.g, Carubv10010431m.g, Carubv10010489m.g, Carubv10010501m.g, Carubv10010507m.g, Carubv10010522m.g, Carubv10010555m.g, Carubv10010570m.g, Carubv10010571m.g,
Carubv10010584m.g, Carubv10010586m.g, Carubv10010592m.g, Carubv10010626m.g, Carubv10010662m.g, Carubv10010677m.g, Carubv10010685m.g, Carubv10010706m.g, Carubv10010738m.g, Carubv10010837m.g, Carubv10010844m.g, Carubv10010847m.g, Carubv10010854m.g, Carubv10010867m.g, Carubv10010937m.g, Carubv10010941m.g, Carubv10010970m.g, Carubv10010974m.g, Carubv10010978m.g, Carubv10010989m.g, Carubv10010997m.g, Carubv10011003m.g, Carubv10011032m.g, Carubv10011041m.g, Carubv10011100m.g,
Carubv10011107m.g, Carubv10011132m.g, Carubv10011179m.g, Carubv10011180m.g, Carubv10011224m.g, Carubv10011261m.g, Carubv10011299m.g, Carubv10011301m.g, Carubv10011333m.g, Carubv10011371m.g, Carubv10011397m.g, Carubv10011398m.g, Carubv10011400m.g, Carubv10011460m.g, Carubv10011461m.g, Carubv10011504m.g, Carubv10011519m.g, Carubv10011563m.g, Carubv10011579m.g, Carubv10011616m.g, Carubv10011629m.g, Carubv10011676m.g, Carubv10011694m.g, Carubv10011733m.g, Carubv10011737m.g,
Carubv10011790m.g, Carubv10011797m.g, Carubv10011826m.g, Carubv10011847m.g, Carubv10011865m.g, Carubv10011879m.g, Carubv10011890m.g, Carubv10011912m.g, Carubv10011913m.g, Carubv10011920m.g, Carubv10011924m.g, Carubv10011955m.g, Carubv10012014m.g, Carubv10012015m.g, Carubv10012023m.g, Carubv10012038m.g, Carubv10012073m.g, Carubv10012099m.g, Carubv10012101m.g, Carubv10012103m.g, Carubv10012111m.g, Carubv10012119m.g, Carubv10012159m.g, Carubv10012166m.g, Carubv10012187m.g,
Carubv10012208m.g, Carubv10012217m.g, Carubv10012258m.g, Carubv10012284m.g, Carubv10012285m.g, Carubv10012351m.g, Carubv10012355m.g, Carubv10012360m.g, Carubv10012370m.g, Carubv10012383m.g, Carubv10012397m.g, Carubv10012420m.g, Carubv10012427m.g, Carubv10012443m.g, Carubv10012446m.g, Carubv10012454m.g, Carubv10012455m.g, Carubv10012457m.g, Carubv10012497m.g, Carubv10012499m.g, Carubv10012500m.g, Carubv10012511m.g, Carubv10012545m.g, Carubv10012595m.g, Carubv10012624m.g,
Carubv10012656m.g, Carubv10012679m.g, Carubv10012692m.g, Carubv10012693m.g, Carubv10012707m.g, Carubv10012708m.g, Carubv10012715m.g, Carubv10012716m.g, Carubv10012725m.g, Carubv10012726m.g, Carubv10012727m.g, Carubv10012731m.g, Carubv10012750m.g, Carubv10012778m.g, Carubv10012779m.g, Carubv10012789m.g, Carubv10012804m.g, Carubv10012830m.g, Carubv10012871m.g, Carubv10012879m.g, Carubv10012884m.g, Carubv10012954m.g, Carubv10012955m.g, Carubv10012974m.g, Carubv10013038m.g,
Carubv10013114m.g, Carubv10013152m.g, Carubv10013169m.g, Carubv10013182m.g, Carubv10013190m.g, Carubv10013210m.g, Carubv10013215m.g, Carubv10013242m.g, Carubv10013258m.g, Carubv10013264m.g, Carubv10013272m.g, Carubv10013310m.g, Carubv10013361m.g, Carubv10013383m.g, Carubv10013471m.g, Carubv10013486m.g, Carubv10013499m.g, Carubv10013521m.g, Carubv10013524m.g, Carubv10013545m.g, Carubv10013552m.g, Carubv10013578m.g, Carubv10013666m.g, Carubv10013675m.g, Carubv10013687m.g,
Carubv10013760m.g, Carubv10013778m.g, Carubv10013805m.g, Carubv10013806m.g, Carubv10013823m.g, Carubv10013861m.g, Carubv10013865m.g, Carubv10013867m.g, Carubv10013877m.g, Carubv10013878m.g, Carubv10013880m.g, Carubv10013895m.g, Carubv10013959m.g, Carubv10013977m.g, Carubv10014142m.g, Carubv10014145m.g, Carubv10014225m.g, Carubv10014235m.g, Carubv10014257m.g, Carubv10014328m.g, Carubv10014357m.g, Carubv10014378m.g, Carubv10014490m.g, Carubv10014510m.g, Carubv10014551m.g,
Carubv10014561m.g, Carubv10014586m.g, Carubv10014609m.g, Carubv10014635m.g, Carubv10014647m.g, Carubv10014648m.g, Carubv10014656m.g, Carubv10014670m.g, Carubv10014675m.g, Carubv10014682m.g, Carubv10014702m.g, Carubv10014741m.g, Carubv10014756m.g, Carubv10014768m.g, Carubv10014783m.g, Carubv10014784m.g, Carubv10014811m.g, Carubv10014887m.g, Carubv10014890m.g, Carubv10014912m.g, Carubv10015003m.g, Carubv10015014m.g, Carubv10015039m.g, Carubv10015092m.g, Carubv10015111m.g,
Carubv10015120m.g, Carubv10015198m.g, Carubv10015239m.g, Carubv10015293m.g, Carubv10015334m.g, Carubv10015346m.g, Carubv10015350m.g, Carubv10015396m.g, Carubv10015397m.g, Carubv10015403m.g, Carubv10015420m.g, Carubv10015430m.g, Carubv10015448m.g, Carubv10015570m.g, Carubv10015595m.g, Carubv10015604m.g, Carubv10015628m.g, Carubv10015645m.g, Carubv10015656m.g, Carubv10015688m.g, Carubv10015718m.g, Carubv10015735m.g, Carubv10015770m.g, Carubv10015819m.g, Carubv10015825m.g,
Carubv10015833m.g, Carubv10015852m.g, Carubv10015865m.g, Carubv10015866m.g, Carubv10015960m.g, Carubv10015976m.g, Carubv10015991m.g, Carubv10016033m.g, Carubv10016086m.g, Carubv10016113m.g, Carubv10016139m.g, Carubv10016141m.g, Carubv10016169m.g, Carubv10016177m.g, Carubv10016179m.g, Carubv10016190m.g, Carubv10016193m.g, Carubv10016200m.g, Carubv10016270m.g, Carubv10016276m.g, Carubv10016315m.g, Carubv10016325m.g, Carubv10016344m.g, Carubv10016346m.g, Carubv10016350m.g,
Carubv10016352m.g, Carubv10016357m.g, Carubv10016396m.g, Carubv10016415m.g, Carubv10016422m.g, Carubv10016429m.g, Carubv10016466m.g, Carubv10016517m.g, Carubv10016537m.g, Carubv10016554m.g, Carubv10016558m.g, Carubv10016591m.g, Carubv10016620m.g, Carubv10016687m.g, Carubv10016747m.g, Carubv10016788m.g, Carubv10016819m.g, Carubv10016859m.g, Carubv10016868m.g, Carubv10016869m.g, Carubv10016908m.g, Carubv10016939m.g, Carubv10016941m.g, Carubv10016984m.g, Carubv10017008m.g,
Carubv10017069m.g, Carubv10017123m.g, Carubv10017143m.g, Carubv10017211m.g, Carubv10017219m.g, Carubv10017226m.g, Carubv10017250m.g, Carubv10017332m.g, Carubv10017364m.g, Carubv10017372m.g, Carubv10017378m.g, Carubv10017403m.g, Carubv10017408m.g, Carubv10017457m.g, Carubv10017463m.g, Carubv10017469m.g, Carubv10017549m.g, Carubv10017586m.g, Carubv10017614m.g, Carubv10017668m.g, Carubv10017683m.g, Carubv10017690m.g, Carubv10017704m.g, Carubv10017716m.g, Carubv10017717m.g,
Carubv10017752m.g, Carubv10017753m.g, Carubv10017755m.g, Carubv10017769m.g, Carubv10017861m.g, Carubv10017903m.g, Carubv10017945m.g, Carubv10017976m.g, Carubv10017977m.g, Carubv10017983m.g, Carubv10018008m.g, Carubv10018017m.g, Carubv10018020m.g, Carubv10018030m.g, Carubv10018031m.g, Carubv10018094m.g, Carubv10018098m.g, Carubv10018123m.g, Carubv10018129m.g, Carubv10018180m.g, Carubv10018183m.g, Carubv10018214m.g, Carubv10018234m.g, Carubv10018237m.g, Carubv10018255m.g,
Carubv10018296m.g, Carubv10018299m.g, Carubv10018315m.g, Carubv10018317m.g, Carubv10018320m.g, Carubv10018344m.g, Carubv10018385m.g, Carubv10018388m.g, Carubv10018407m.g, Carubv10018412m.g, Carubv10018477m.g, Carubv10018483m.g, Carubv10018492m.g, Carubv10018498m.g, Carubv10018503m.g, Carubv10018526m.g, Carubv10018551m.g, Carubv10018566m.g, Carubv10018622m.g, Carubv10018658m.g, Carubv10018681m.g, Carubv10018686m.g, Carubv10018693m.g, Carubv10018702m.g, Carubv10018751m.g,
Carubv10018761m.g, Carubv10018774m.g, Carubv10018784m.g, Carubv10018806m.g, Carubv10018814m.g, Carubv10018820m.g, Carubv10018850m.g, Carubv10018874m.g, Carubv10018883m.g, Carubv10018892m.g, Carubv10018904m.g, Carubv10018928m.g, Carubv10018956m.g, Carubv10018988m.g, Carubv10018993m.g, Carubv10019005m.g, Carubv10019008m.g, Carubv10019011m.g, Carubv10019063m.g, Carubv10019067m.g, Carubv10019079m.g, Carubv10019093m.g, Carubv10019095m.g, Carubv10019110m.g, Carubv10019169m.g,
Carubv10019187m.g, Carubv10019191m.g, Carubv10019209m.g, Carubv10019215m.g, Carubv10019235m.g, Carubv10019270m.g, Carubv10019272m.g, Carubv10019286m.g, Carubv10019315m.g, Carubv10019324m.g, Carubv10019356m.g, Carubv10019368m.g, Carubv10019372m.g, Carubv10019383m.g, Carubv10019405m.g, Carubv10019419m.g, Carubv10019452m.g, Carubv10019459m.g, Carubv10019465m.g, Carubv10019472m.g, Carubv10019477m.g, Carubv10019544m.g, Carubv10019567m.g, Carubv10019581m.g, Carubv10019589m.g,
Carubv10019597m.g, Carubv10019606m.g, Carubv10019647m.g, Carubv10019685m.g, Carubv10019690m.g, Carubv10019696m.g, Carubv10019705m.g, Carubv10019796m.g, Carubv10019861m.g, Carubv10019885m.g, Carubv10019890m.g, Carubv10019907m.g, Carubv10019919m.g, Carubv10019968m.g, Carubv10019970m.g, Carubv10019979m.g, Carubv10020009m.g, Carubv10020081m.g, Carubv10020111m.g, Carubv10020132m.g, Carubv10020170m.g, Carubv10020182m.g, Carubv10020374m.g, Carubv10020375m.g, Carubv10020408m.g,
Carubv10020415m.g, Carubv10020425m.g, Carubv10020430m.g, Carubv10020443m.g, Carubv10020461m.g, Carubv10020477m.g, Carubv10020490m.g, Carubv10020569m.g, Carubv10020593m.g, Carubv10020598m.g, Carubv10020608m.g, Carubv10020665m.g, Carubv10020683m.g, Carubv10020692m.g, Carubv10020707m.g, Carubv10020709m.g, Carubv10020718m.g, Carubv10020726m.g, Carubv10020756m.g, Carubv10020860m.g, Carubv10020871m.g, Carubv10020877m.g, Carubv10021003m.g, Carubv10021033m.g, Carubv10021127m.g,
Carubv10021128m.g, Carubv10021156m.g, Carubv10021169m.g, Carubv10021190m.g, Carubv10021194m.g, Carubv10021208m.g, Carubv10021270m.g, Carubv10021297m.g, Carubv10021307m.g, Carubv10021355m.g, Carubv10021365m.g, Carubv10021367m.g, Carubv10021386m.g, Carubv10021399m.g, Carubv10021404m.g, Carubv10021480m.g, Carubv10021520m.g, Carubv10021546m.g, Carubv10021590m.g, Carubv10021592m.g, Carubv10021608m.g, Carubv10021635m.g, Carubv10021642m.g, Carubv10021678m.g, Carubv10021680m.g,
Carubv10021714m.g, Carubv10021726m.g, Carubv10021735m.g, Carubv10021755m.g, Carubv10021798m.g, Carubv10021800m.g, Carubv10021802m.g, Carubv10021804m.g, Carubv10021817m.g, Carubv10021851m.g, Carubv10021852m.g, Carubv10021856m.g, Carubv10021870m.g, Carubv10021873m.g, Carubv10021944m.g, Carubv10021990m.g, Carubv10021995m.g, Carubv10022007m.g, Carubv10022008m.g, Carubv10022029m.g, Carubv10022037m.g, Carubv10022070m.g, Carubv10022077m.g, Carubv10022088m.g, Carubv10022132m.g,
Carubv10022142m.g, Carubv10022155m.g, Carubv10022156m.g, Carubv10022174m.g, Carubv10022194m.g, Carubv10022210m.g, Carubv10022227m.g, Carubv10022242m.g, Carubv10022247m.g, Carubv10022250m.g, Carubv10022268m.g, Carubv10022273m.g, Carubv10022295m.g, Carubv10022326m.g, Carubv10022343m.g, Carubv10022345m.g, Carubv10022360m.g, Carubv10022366m.g, Carubv10022371m.g, Carubv10022422m.g, Carubv10022427m.g, Carubv10022443m.g, Carubv10022457m.g, Carubv10022466m.g, Carubv10022471m.g,
Carubv10022480m.g, Carubv10022533m.g, Carubv10022536m.g, Carubv10022537m.g, Carubv10022544m.g, Carubv10022666m.g, Carubv10022673m.g, Carubv10022680m.g, Carubv10022682m.g, Carubv10022706m.g, Carubv10022713m.g, Carubv10022775m.g, Carubv10022810m.g, Carubv10022819m.g, Carubv10022828m.g, Carubv10022933m.g, Carubv10022959m.g, Carubv10023005m.g, Carubv10023069m.g, Carubv10023096m.g, Carubv10023129m.g, Carubv10023135m.g, Carubv10023142m.g, Carubv10023217m.g, Carubv10023230m.g,
Carubv10023342m.g, Carubv10023390m.g, Carubv10023406m.g, Carubv10023414m.g, Carubv10023428m.g, Carubv10023450m.g, Carubv10023451m.g, Carubv10023462m.g, Carubv10023511m.g, Carubv10023565m.g, Carubv10023572m.g, Carubv10023650m.g, Carubv10023655m.g, Carubv10023665m.g, Carubv10023679m.g, Carubv10023780m.g, Carubv10023785m.g, Carubv10023796m.g, Carubv10023832m.g, Carubv10023837m.g, Carubv10023867m.g, Carubv10023956m.g, Carubv10023970m.g, Carubv10023982m.g, Carubv10024042m.g,
Carubv10024100m.g, Carubv10024145m.g, Carubv10024178m.g, Carubv10024222m.g, Carubv10024328m.g, Carubv10024378m.g, Carubv10024383m.g, Carubv10024413m.g, Carubv10024464m.g, Carubv10024466m.g, Carubv10024499m.g, Carubv10024504m.g, Carubv10024506m.g, Carubv10024530m.g, Carubv10024531m.g, Carubv10024536m.g, Carubv10024538m.g, Carubv10024545m.g, Carubv10024579m.g, Carubv10024581m.g, Carubv10024591m.g, Carubv10024606m.g, Carubv10024644m.g, Carubv10024678m.g, Carubv10024683m.g,
Carubv10024702m.g, Carubv10024721m.g, Carubv10024725m.g, Carubv10024726m.g, Carubv10024746m.g, Carubv10024769m.g, Carubv10024774m.g, Carubv10024798m.g, Carubv10024826m.g, Carubv10024861m.g, Carubv10024904m.g, Carubv10024924m.g, Carubv10024959m.g, Carubv10025013m.g, Carubv10025061m.g, Carubv10025065m.g, Carubv10025090m.g, Carubv10025113m.g, Carubv10025135m.g, Carubv10025136m.g, Carubv10025143m.g, Carubv10025196m.g, Carubv10025227m.g, Carubv10025254m.g, Carubv10025255m.g,
Carubv10025265m.g, Carubv10025272m.g, Carubv10025297m.g, Carubv10025302m.g, Carubv10025309m.g, Carubv10025324m.g, Carubv10025382m.g, Carubv10025387m.g, Carubv10025400m.g, Carubv10025411m.g, Carubv10025435m.g, Carubv10025467m.g, Carubv10025477m.g, Carubv10025490m.g, Carubv10025593m.g, Carubv10025596m.g, Carubv10025626m.g, Carubv10025632m.g, Carubv10025669m.g, Carubv10025701m.g, Carubv10025703m.g, Carubv10025757m.g, Carubv10025768m.g, Carubv10025834m.g, Carubv10025836m.g,
Carubv10025873m.g, Carubv10025880m.g, Carubv10025920m.g, Carubv10025926m.g, Carubv10025950m.g, Carubv10025957m.g, Carubv10025969m.g, Carubv10025979m.g, Carubv10025981m.g, Carubv10026034m.g, Carubv10026058m.g, Carubv10026124m.g, Carubv10026133m.g, Carubv10026137m.g, Carubv10026157m.g, Carubv10026159m.g, Carubv10026169m.g, Carubv10026182m.g, Carubv10026215m.g, Carubv10026226m.g, Carubv10026262m.g, Carubv10026297m.g, Carubv10026312m.g, Carubv10026376m.g, Carubv10026383m.g,
Carubv10026392m.g, Carubv10026432m.g, Carubv10026481m.g, Carubv10026572m.g, Carubv10026590m.g, Carubv10026601m.g, Carubv10026613m.g, Carubv10026635m.g, Carubv10026661m.g, Carubv10026678m.g, Carubv10026739m.g, Carubv10026879m.g, Carubv10026919m.g, Carubv10026924m.g, Carubv10026928m.g, Carubv10026962m.g, Carubv10026965m.g, Carubv10026991m.g, Carubv10027020m.g, Carubv10027031m.g, Carubv10027047m.g, Carubv10027066m.g, Carubv10027072m.g, Carubv10027136m.g, Carubv10027145m.g,
Carubv10027200m.g, Carubv10027278m.g, Carubv10027312m.g, Carubv10027360m.g, Carubv10027364m.g, Carubv10027378m.g, Carubv10027385m.g, Carubv10027386m.g, Carubv10027417m.g, Carubv10027469m.g, Carubv10027475m.g, Carubv10027492m.g, Carubv10027509m.g, Carubv10027562m.g, Carubv10027565m.g, Carubv10027584m.g, Carubv10027587m.g, Carubv10027590m.g, Carubv10027599m.g, Carubv10027629m.g, Carubv10027636m.g, Carubv10027653m.g, Carubv10027742m.g, Carubv10027760m.g, Carubv10027774m.g,
Carubv10027798m.g, Carubv10027864m.g, Carubv10027900m.g, Carubv10027922m.g, Carubv10027955m.g, Carubv10027985m.g, Carubv10027997m.g, Carubv10028011m.g, Carubv10028034m.g, Carubv10028050m.g, Carubv10028055m.g, Carubv10028132m.g, Carubv10028133m.g, Carubv10028186m.g, Carubv10028227m.g, Carubv10028236m.g, Carubv10028252m.g, Carubv10028280m.g, Carubv10028285m.g, Carubv10028289m.g, Carubv10028298m.g, Carubv10028307m.g, Carubv10028310m.g, Carubv10028314m.g, Carubv10028341m.g,
Carubv10028373m.g, Carubv10028384m.g, Carubv10028392m.g, Carubv10028441m.g, Carubv10028462m.g, Carubv10028491m.g, Carubv10028503m.g, Carubv10028513m.g, Carubv10028563m.g, Carubv10028594m.g, Carubv10028597m.g, Carubv10028646m.g, Carubv10028667m.g, Carubv10028699m.g
